Hexose metabolism in Tritrichomonas foetus

Class: Carbohydrate metabolism. Proteins placed by automatic annotation (unreviewed entries).

Member: aldose 1-epimerase (EC 5.1.3.3). Genes: mro (TRFO_37372, A0A1J4JDT8)
  alpha-D-glucose = beta-D-glucose [RHEA:10264]
